(S)-3-hydroxy-3-methylglutaryl-CoA degradation in Dromaius novaehollandiae

Class: Metabolic intermediate metabolism. Proteins placed by automatic annotation (unreviewed entries).

Sub-pathway: acetoacetate from (S)-3-hydroxy-3-methylglutaryl-CoA
Step 1 of 1: hydroxymethylglutaryl-CoA lyase (EC 4.1.3.4). Genes: ENSDNVG00000008625.1 (A0A8C4JPA8), ENSDNVG00000016807.1 (A0A8C4KI37)
  (3S)-3-hydroxy-3-methylglutaryl-CoA = acetoacetate + acetyl-CoA [RHEA:24404]
